EMBL GEMs Gracilimonas tropica DSM 19535: Pyrimidine metabolism
Organism: Gracilimonas tropica DSM 19535
4 reactions and 3 genes.
The model file names no subsystems; reactions are grouped by the subsystem or pathway that their identifiers have in BiGG, VMH, KEGG or MetaCyc, so a group may be only a fragment of its pathway.

- Cytosine + Alpha-D-Ribose 1-phosphate -> Cytidine + Phosphate in the cytosol. Pyrimidine-nucleoside phosphorylase (cytosine) (EC 2.4.2.2), encoded by WP_020402478.1.
- Cytidine + ITP -> CMP + H+ + IDP in the cytosol. ITP:cytidine 5'-phosphotransferase (EC 2.7.1.48), encoded by WP_020402716.1.
- H+ + IDP + Phosphoenolpyruvate -> ITP + Pyruvate in the cytosol. Pyruvate kinase(5) (EC 2.7.1.40), encoded by WP_020402612.1.
- ITP + Uridine -> H+ + IDP + UMP in the cytosol. Uridine kinase (ITP:Uridine) (EC 2.7.1.48), encoded by WP_020402716.1.